Pathway: Cationic antimicrobial peptide (CAMP) resistance - Salicibibacter cibarius
KEGG pathway scia01503
Organism: Salicibibacter cibarius (Prokaryotes > Bacteria > Bacilli > Salicibibacter)
The steps and any description are KEGG's general ones. This genome's genes are matched to them by orthology.
Class: Human Diseases > Drug resistance: antimicrobial

## Genes
cwlD (HUG15_01250): N-acetylmuramoyl-L-alanine amidase CwlD [K01448; EC 3.5.1.28]
HUG15_09070: N-acetylmuramoyl-L-alanine amidase [K01448; EC 3.5.1.28]
HUG15_11365: trypsin-like peptidase domain-containing protein [K04771; EC 3.4.21.107]
